A KEGG organism pathway
Organism: Natronomonas moolapensis (Prokaryotes > Archaea > Methanobacteriota > Natronomonas)
Projected from a reference pathway through KEGG orthologs, so not all of it need apply to this organism.

## Reaction sequence 1
1) Acetyl-CoA + Oxaloacetate <=> Citrate. Citrate + CoA <=> Acetyl-CoA + H2O + Oxaloacetate (R00351, EC 2.3.3.5). Catalysed by 2-methylcitrate synthase: citZ (Nmlp_3251).
2) Citrate <=> cis-Aconitate. Citrate <=> cis-Aconitate + H2O (R01325, EC 4.2.1.3). Catalysed by aconitate hydratase A / 2-methylisocitrate dehydratase: citB (Nmlp_3767).
3) cis-Aconitate <=> Isocitrate. Isocitrate <=> cis-Aconitate + H2O (R01900, EC 4.2.1.3). Catalysed by aconitate hydratase A / 2-methylisocitrate dehydratase: citB.
4) Isocitrate => Glyoxylate. Isocitrate <=> Succinate + Glyoxylate (R00479, EC 4.1.3.1). Catalysed by isocitrate/methylisocitrate lyase: aceA (Nmlp_2356).
5) Acetyl-CoA + Glyoxylate => (S)-Malate. L-Malyl-CoA <=> Acetyl-CoA + Glyoxylate (R00473, EC 4.1.3.24). Catalysed by bifunctional (S)-malyl-CoA lyase/thioesterase: aceB (Nmlp_2357). Then: L-Malyl-CoA + H2O <=> (S)-Malate + CoA (R10612, EC 3.1.2.30). Catalysed by bifunctional (S)-malyl-CoA lyase/thioesterase: aceB.
6) (S)-Malate <=> Oxaloacetate. (S)-Malate + NAD+ <=> Oxaloacetate + NADH + H+ (R00342, EC 1.1.1.37). Catalysed by malate dehydrogenase: mdh (Nmlp_3935).

## Reaction sequence 2
1) Propanoyl-CoA => (S)-Methylmalonyl-CoA. ATP + Propanoyl-CoA + HCO3- <=> ADP + Orthophosphate + (S)-Methylmalonyl-CoA (R01859, EC 6.4.1.3). Catalysed by acetyl-CoA/propionyl-CoA/long-chain acyl-CoA carboxylase, biotin carboxylase, biotin carboxyl carrier protein: pccA (Nmlp_3309); acetyl-CoA/propionyl-CoA carboxylase carboxyl transferase subunit: pccB (Nmlp_3307); acetyl-CoA/propionyl-CoA carboxylase, PccX subunit: Nmlp_3308.
2) (S)-Methylmalonyl-CoA => (R)-Methylmalonyl-CoA. (R)-Methylmalonyl-CoA <=> (S)-Methylmalonyl-CoA (R02765, EC 5.1.99.1). Catalysed by methylmalonyl-CoA/ethylmalonyl-CoA epimerase: mce (Nmlp_2070).
3) (R)-Methylmalonyl-CoA <=> Succinyl-CoA (R00833, EC 5.4.99.2). Catalysed by methylmalonyl-CoA mutase, N-terminal domain: mmcA2 (Nmlp_2071), mmcA1 (Nmlp_3131); methylmalonyl-CoA mutase, C-terminal domain: mmcB (Nmlp_2010).

## Further reactions
  Acetyl-CoA => Acetoacetyl-CoA. 2 Acetyl-CoA <=> CoA + Acetoacetyl-CoA (R00238, EC 2.3.1.9). Catalysed by acetyl-CoA C-acetyltransferase: acaB1 (Nmlp_2716), acaB3 (Nmlp_3125), acaB2 (Nmlp_3314).
  (R)-3-Hydroxybutanoyl-CoA => Crotonoyl-CoA. (R)-3-Hydroxybutanoyl-CoA <=> Crotonoyl-CoA + H2O (R03027, EC 4.2.1.55). Catalysed by 3-hydroxybutyryl-CoA dehydratase: maoC2 (Nmlp_3929).
  (2S)-Ethylmalonyl-CoA <=> (2R)-Ethylmalonyl-CoA (R09979, EC 5.1.99.1). Catalysed by methylmalonyl-CoA/ethylmalonyl-CoA epimerase: mce.
  2-Phosphoglycolate => Glycolate. 2-Phosphoglycolate + H2O <=> Glycolate + Orthophosphate (R01334, EC 3.1.3.18). Catalysed by phosphoglycolate phosphatase: Nmlp_1402; phosphoglycolate phosphatase: Nmlp_2297.
  Glycine => L-Serine. 5,10-Methylenetetrahydrofolate + Glycine + H2O <=> Tetrahydrofolate + L-Serine (R00945, EC 2.1.2.1). Catalysed by glycine hydroxymethyltransferase: glyA (Nmlp_3079).
  Glycine => Ammonia. Glycine + Tetrahydrofolate + NAD+ <=> 5,10-Methylenetetrahydrofolate + Ammonia + CO2 + NADH + H+ (R01221, EC 1.4.1.27). Catalysed by dihydrolipoyl dehydrogenase: lpdA1 (Nmlp_2291); glycine cleavage system T protein (aminomethyltransferase): gcvT (Nmlp_3564); glycine cleavage system H protein: gcvH (Nmlp_2988).
  L-Glutamate => L-Glutamine. ATP + L-Glutamate + Ammonia <=> ADP + Orthophosphate + L-Glutamine (R00253, EC 6.3.1.2). Catalysed by glutamine synthetase: glnA (Nmlp_3817).
  L-Glutamine + 2-Oxoglutarate => L-Glutamate. 2 L-Glutamate + 2 Oxidized ferredoxin <=> L-Glutamine + 2-Oxoglutarate + 2 Reduced ferredoxin + 2 H+ (R00021, EC 1.4.7.1). Catalysed by glutamate synthase (ferredoxin): gltB (Nmlp_2987).
  D-Glycerate => 2-Phospho-D-glycerate. D-Glycerate + ATP <=> 2-Phospho-D-glycerate + ADP (R08572, EC 2.7.1.165). Catalysed by glycerate 2-kinase: Nmlp_1665.
  Acetate => Acetyl-CoA. ATP + Acetate + CoA <=> AMP + Diphosphate + Acetyl-CoA (R00235, EC 6.2.1.1). Catalysed by acetyl-CoA synthetase: acs1 (Nmlp_3127), acs4 (Nmlp_3685), acs3 (Nmlp_3687).
  N-Formylderivatives => Formate. 10-Formyltetrahydrofolate + H2O <=> Formate + Tetrahydrofolate (R00944, EC 3.5.1.10). Catalysed by formyltetrahydrofolate deformylase: purU (Nmlp_1672).

## Other genes on the map
  Nmlp_1924: HAD superfamily hydrolase

The pathway described above: Glyoxylate and dicarboxylate metabolism - Natronomonas moolapensis
KEGG pathway nmo00630
Class: Metabolism > Carbohydrate metabolism

## Modules complete in this genome
  Glyoxylate cycle (M00012)
  Propanoyl-CoA metabolism, propanoyl-CoA => succinyl-CoA (M00741)
